Siroheme biosynthesis in Spongiactinospora rosea

Class: Porphyrin-containing compound metabolism. Proteins placed by automatic annotation (unreviewed entries).

Sub-pathway: sirohydrochlorin from precorrin-2
Step 1 of 1: precorrin-2 dehydrogenase (EC 1.3.1.76). Genes: cobA (DP939_24140, A0A366LU37)
  precorrin-2 + NAD(+) = sirohydrochlorin + NADH + 2 H(+) [RHEA:15613]
